1944633.3 (emmamglass/ProbioticsAndWomensHealth): Purine metabolism
Organism: Ornithinibacillus massiliensis
84 reactions and 114 genes.
The model file names no subsystems; reactions are grouped by the subsystem or pathway that their identifiers have in BiGG, VMH, KEGG or MetaCyc, so a group may be only a fragment of its pathway.
Identifiers like vir:X953_10255 are KEGG genes, often of other species, which seem to stand in for this genome's matching genes.

- GDP + trdrd <=> dGDP + H2O + trdox in the cytosol. 2'-Deoxyguanosine 5'-diphosphate:oxidized-thioredoxin (EC 1.17.4.1), encoded by vir:X953_10255 or vhl:BME96_17465 or vig:BKP57_08985 or mkr:MKOR_38700.
- Phosphoenolpyruvate + H+ + dGDP <=> Pyruvate + dGTP in the cytosol. dATP:pyruvate O2-phosphotransferase (EC 2.7.1.40), encoded by vir:X953_08710.
- GDP + Phosphoenolpyruvate + H+ <=> Pyruvate + GTP in the cytosol. GTP:pyruvate 2-O-phosphotransferase (EC 2.7.1.40), encoded by vir:X953_08710.
- Phosphoenolpyruvate + H+ + dADP <=> Pyruvate + dATP in the cytosol. dATP:pyruvate 2-O-phosphotransferase (EC 2.7.1.40), encoded by vir:X953_08710.
- ATP + dADP <=> ADP + dATP in the cytosol. Dadp Phosphotransferase (EC 2.7.4.6), encoded by vir:X953_10865.
- dGTP + H2O => dGMP + PPi + 2 H+ in the cytosol. 2'-Deoxyguanosine 5'-triphosphate diphosphohydrolase (EC 3.6.1.-, 3.6.1.19), encoded by gct:GC56T3_0826 or pcre:NCTC12858_00958 or ntr:B0W44_04475 or pbq:C3V37_07720 or vhl:BME96_07900.
- ATP + Deoxyguanosine <=> ADP + H+ + dGMP in the cytosol. ATP:deoxyguanosine 5'-phosphotransferase (EC 2.7.1.113), encoded by vil:CFK37_06040.
- ATP + H+ + dGMP <=> ADP + dGDP in the cytosol. Dgmp Phosphotransferase (EC 2.7.4.12, 2.7.4.8), encoded by oih:OB1502.
- ATP + dGDP <=> ADP + dGTP in the cytosol. Dgdp Phosphotransferase (EC 2.7.4.6), encoded by vir:X953_10865.
- H2O + dGMP => Phosphate + Deoxyguanosine in the cytosol. 2'-Deoxyguanosine 5'-monophosphate phosphohydrolase (EC 3.1.3.5), encoded by bih:BIP78_1623 or ble:BleG1_3371 or ppol:X809_07520 or caqu:CAQU_08040 or ocn:CUC15_13440.
- ADP + trdrd <=> dADP + H2O + trdox in the cytosol. 2'-Deoxyadenosine 5'-diphosphate:oxidized-thioredoxin (EC 1.17.4.1), encoded by vir:X953_10255 or vhl:BME96_17465 or vig:BKP57_08985 or mkr:MKOR_38700.
- ATP + H+ + dAMP <=> ADP + dADP in the cytosol. Atp:Damp Phosphotransferase (EC 2.7.4.11, 2.7.4.3), encoded by vig:BKP57_11465.
- ATP => cAMP + PPi + H+ in the cytosol. Adenylate Cyclase, Nucleus (EC 4.6.1.1), encoded by cap:CLDAP_05270 or aba:Acid345_2395 or lep:Lepto7376_4199 or apm:HIMB5_00008340 or sat:SYN_01363 or dba:Dbac_0632 or lfs:HFV01_24045 or lbo:LBWT_16550 or pser:ABRG53_f005 or calt:Cal6303_4453 or arp:NIES39_E02730 or ter:Tery_3412 or len:LEP3755_10520.
- H2O + cAMP => AMP + H+ in the cytosol. Adenosine 3',5'-Phosphate 5'-Nucleotidohydrolase, Nucleus (EC 3.1.4.17, 3.1.4.53), encoded by ccoh:SAMEA4530647_0482 or nkr:NKOR_07650 or pcay:FRD00_17015 or fsy:FsymDg_3445.
- GTP => cGMP + PPi + H+ in the cytosol. Guanylate Cyclase, Nucleus (EC 4.6.1.1, 4.6.1.2), encoded by cap:CLDAP_05270 or aba:Acid345_2395 or lep:Lepto7376_4199 or apm:HIMB5_00008340 or sat:SYN_01363 or dba:Dbac_0632 or lfs:HFV01_24045 or lbo:LBWT_16550 or pser:ABRG53_f005 or calt:Cal6303_4453 or arp:NIES39_E02730 or ter:Tery_3412 or len:LEP3755_10520.
- ATP + GTP <=> AMP + 2 H+ + Guanosine 5'-triphosphate,3'-diphosphate in the cytosol. Gtp Diphosphokinase (EC 2.7.6.5), encoded by vir:X953_09320 or vir:X953_00110 or vne:CFK40_16535.
- Guanosine 5'-triphosphate,3'-diphosphate + H2O => Guanosine 3',5'-bis(diphosphate) + Phosphate + H+ in the cytosol. Guanosine-5'-Triphosphate,3'-Diphosphate Pyrophosphatase (EC 3.6.1.11, 3.6.1.40), encoded by tav:G4V39_10830 or beo:BEH_05115.
- H2O + Guanosine 3',5'-bis(diphosphate) => PPi + GDP in the cytosol. Guanosine-3',5'-bis(diphosphate) 3'-pyrophosphohydrolase (EC 3.1.7.2), encoded by vir:X953_09320 or vir:X953_02555.
- XTP + H2O => XMP + PPi + 2 H+ in the cytosol. XTP pyrophosphohydrolase (EC 3.6.1.-, 3.6.1.19, 3.6.1.66), encoded by gct:GC56T3_0826 or pcre:NCTC12858_00958 or ntr:B0W44_04475 or pbq:C3V37_07720 or vhl:BME96_07900.
- H2O + NAD + IMP <=> NADH + H+ + XMP in the cytosol. IMP dehydrogenase (EC 1.1.1.205), encoded by ebv:F0358_08260 or vhl:BME96_00055 or aae:aq_2023 or fsu:Fisuc_2452 or este:HNV03_08425.
- ATP + NH3 + XMP => PPi + AMP + 3 H+ + GMP in the cytosol. Gmp Synthetase (EC 6.3.4.1, 6.3.5.2), encoded by vig:BKP57_06740.
- ATP + H+ + GMP <=> ADP + GDP in the cytosol. Guanylate Kinase (EC 2.7.4.8), encoded by oih:OB1502.
- H2O + GMP <=> Phosphate + Guanosine in the cytosol. 5'-AMP nucleotidase (EC 3.1.3.5), encoded by bih:BIP78_1623 or ble:BleG1_3371 or ppol:X809_07520 or caqu:CAQU_08040 or ocn:CUC15_13440.
- Guanosine + H2O <=> Guanine + beta-D-Ribofuranose in the cytosol. Guanosine ribohydrolase (EC 3.2.2.1), encoded by hdi:HDIA_1875 or vir:X953_13785 or ocn:CUC15_06620 or hli:HLI_03225 or ocn:CUC15_06615.
- deoxyribose-1-phosphate + Guanine => Deoxyguanosine + Phosphate in the cytosol. Deoxyguanosine:orthophosphate ribosyltransferase (EC 2.4.2.1, 2.4.2.4), encoded by vir:X953_13370 or hmn:HM131_10190.
- Guanine + Ribose 1-phosphate => Phosphate + Guanosine in the cytosol. Purine Nucleoside Phosphorylase (EC 2.4.2.1, 2.4.2.15), encoded by vir:X953_13370 or hmn:HM131_10190.
- PRPP + Guanine => PPi + H+ + GMP in the cytosol. Diphosphate 5-Phospho-Alpha-D-Ribosyltransferase (EC 2.4.2.22, 2.4.2.7, 2.4.2.8), encoded by vig:BKP57_11085 or syf:Synpcc7942_2454 or lpk:LACPI_1675 or ocn:CUC15_06760 or vhl:BME96_08230.
- NADPH + 2 H+ + GMP => NADP + NH3 + IMP in the cytosol. Inosine-5'-Phosphate:Nadp+ Oxidoreductase (Aminating) (EC 1.6.6.8, 1.7.1.7), encoded by bae:BATR1942_13895.
- H2O + IMP <=> Phosphate + Inosine in the cytosol. 5'-AMP nucleotidase (EC 3.1.3.5, 3.1.3.99), encoded by bih:BIP78_1623 or ble:BleG1_3371 or ppol:X809_07520 or caqu:CAQU_08040 or ocn:CUC15_13440.
- Inosine + H2O <=> HYXN + beta-D-Ribofuranose in the cytosol. Inosinase (EC 3.2.2.1, 3.2.2.2), encoded by hdi:HDIA_1875 or vir:X953_13785 or ocn:CUC15_06620 or hli:HLI_03225 or ocn:CUC15_06615.
- Adenine + H2O + H+ <=> HYXN + NH3 in the cytosol. Adenine aminohydrolase (EC 3.5.4.2), encoded by puf:UFO1_3196 or egv:EGCR1_16595 or vir:X953_03565 or cohn:KCTCHS21_27030.
- HYXN + Ribose 1-phosphate => Phosphate + Inosine in the cytosol. Inosine:Phosphate Alpha-D-Ribosyltransferase (EC 2.4.2.1, 2.4.2.15), encoded by vir:X953_13370 or hmn:HM131_10190.
- HYXN + deoxyribose-1-phosphate => Deoxyinosine + Phosphate in the cytosol. Deoxyinosine:orthophosphate ribosyltransferase (EC 2.4.2.1, 2.4.2.4), encoded by vir:X953_13370 or hmn:HM131_10190.
- PRPP + HYXN => PPi + H+ + IMP in the cytosol. Hypoxanthine Phosphoribosyltransferase (EC 2.4.2.8), encoded by vig:BKP57_11085.
- GTP + L-Aspartate + IMP => Phosphate + GDP + 2 H+ + Adenylosuccinate in the cytosol. ADENYLOSUCCINATE-SYNTHASE-RXN (EC 6.3.4.4), encoded by vir:X953_19645.
- Adenylosuccinate <=> AMP + Fumarate in the cytosol. 6-N-(1,2-dicarboxyethyl)AMP AMP-lyase (EC 4.3.2.2), encoded by oih:OB0741 or splu:LK06_002835.
- SAICAR <=> Fumarate + AICAR in the cytosol. 6-N-(1,2-Dicarboxyethyl)Amp Amp-Lyase (EC 4.3.2.2), encoded by oih:OB0741 or splu:LK06_002835.
- 10-Formyltetrahydrofolate + AICAR <=> FAICAR + Tetrahydrofolate in the cytosol. 10-Formyltetrahydrofolate:5'-phosphoribosyl-5-amino-4- (EC 2.1.2.3), encoded by ocn:CUC15_04105.
- 10-Formyltetrahydrofolate + GAR <=> H+ + Tetrahydrofolate + N-Formyl-GAR in the cytosol. Phosphoribosylglycinamide Formyltransferase (EC 2.1.2.2), encoded by vhl:BME96_02790.
- N-Formyl-GAR + H2O + ATP + L-Glutamine => ADP + Phosphate + L-Glutamate + H+ + 5'-Phosphoribosylformylglycinamidine in the cytosol. Phosphoribosylformylglycinamidine Synthase (EC 6.3.5.3), encoded by hco:LOKO_01542 or taci:TDSAC_1210.
- 5'-Phosphoribosylformylglycinamidine + ATP <=> Phosphate + AIR + ADP + H+ in the cytosol. Phosphoribosylformylglycinamidine Cyclo-Ligase (EC 6.3.3.1), encoded by kbs:EPA93_31380 or ocn:CUC15_04095 or clt:CM240_2724.
- ATP + H2CO3 + AIR => 5-phosphoribosyl-5-carboxyaminoimidazole + ADP + Phosphate + 2 H+ in the cytosol. 5-Amino-1-(5-Phospho-D-Ribosyl)Imidazole:Carbon-Dioxide Ligase (Adp-Forming) (EC 6.3.4.18), encoded by vir:X953_03510.
- FAICAR => H2O + IMP in the cytosol. IMP 1,2-hydrolase (decyclizing) (EC 2.1.2.3, 3.5.4.10), encoded by ocn:CUC15_04105.
- Adenosine + H2O <=> Adenine + beta-D-Ribofuranose in the cytosol. N-Ribosyladenine Ribohydrolase (EC 3.2.2.1, 3.2.2.7), encoded by hdi:HDIA_1875 or vir:X953_13785 or ocn:CUC15_06620 or hli:HLI_03225 or ocn:CUC15_06615.
- Phosphate + Adenosine <=> Adenine + Ribose 1-phosphate in the cytosol. Purine Nucleoside Phosphorylase (EC 2.4.2.1), encoded by vir:X953_13370 or hmn:HM131_10190.
- Adenine + deoxyribose-1-phosphate => Deoxyadenosine + Phosphate in the cytosol. Deoxyadenosine:orthophosphate ribosyltransferase (EC 2.4.2.1), encoded by vir:X953_13370 or hmn:HM131_10190.
- ATP + Deoxyadenosine <=> ADP + H+ + dAMP in the cytosol. ATP:deoxyadenosine 5'-phosphotransferase (EC 2.7.1.76), encoded by vil:CFK37_06045.
- dAMP + H2O => Phosphate + Deoxyadenosine in the cytosol. 2'-Deoxyadenosine 5'-monophosphate phosphohydrolase (EC 3.1.3.5), encoded by bih:BIP78_1623 or ble:BleG1_3371 or ppol:X809_07520 or caqu:CAQU_08040 or ocn:CUC15_13440.
- PRPP + Adenine => PPi + AMP + H+ in the cytosol. ADENPRIBOSYLTRAN-RXN (EC 2.4.2.7, 2.4.2.8), encoded by vig:BKP57_11085 or syf:Synpcc7942_2454 or vhl:BME96_08230.
- XAN + Ribose 1-phosphate => Phosphate + Xanthosine in the cytosol. Xanthosine:Orthophosphate Ribosyltransferase (EC 2.4.2.-, 2.4.2.1), encoded by vir:X953_13370 or hmn:HM131_10190.
- Xanthosine + H2O <=> D-Ribose + XAN in the cytosol. RXN0-363 (EC 3.2.2.1, 3.2.2.8), encoded by hdi:HDIA_1875 or vir:X953_13785 or ocn:CUC15_06620 or hli:HLI_03225 or ocn:CUC15_06615.
- PRPP + XAN => PPi + H+ + XMP in the cytosol. Xmp:Pyrophosphate Phosphoribosyltransferase (EC 2.4.2.22, 2.4.2.8), encoded by vig:BKP57_11085 or lpk:LACPI_1675 or ocn:CUC15_06760.
- H2O + ATP + L-Glutamine + XMP => PPi + AMP + L-Glutamate + 3 H+ + GMP in the cytosol. GMP synthase (EC 6.3.5.2), encoded by vig:BKP57_06740.
- H2O + XMP => Phosphate + Xanthosine in the cytosol. Xanthosine 5'-Phosphate Phosphohydrolase (EC 3.1.3.5), encoded by bih:BIP78_1623 or ble:BleG1_3371 or ppol:X809_07520 or caqu:CAQU_08040 or ocn:CUC15_13440.
- H2O + H+ + Guanine => NH3 + XAN in the cytosol. Guanine Deaminase (EC 3.5.4.3), encoded by mpw:MPR_3041.
- H2O + GTP => PPi + 2 H+ + GMP in the cytosol. GTP diphosphohydrolase (diphosphate-forming) (EC 3.6.1.19, 3.6.1.8), encoded by gct:GC56T3_0826 or pcre:NCTC12858_00958 or ntr:B0W44_04475 or pbq:C3V37_07720 or vhl:BME96_07900.
- ADPribose + H2O => AMP + 2 H+ + ribose-5-phosphate in the cytosol. Adp-Ribose Pyrophosphatase (EC 3.6.1.-, 3.6.1.13, 3.6.1.21), encoded by bpb:bpr_I2873 or vil:CFK37_14515 or ols:Olsu_0031 or dmt:DESME_10190 or psyo:PB01_10275.
- H2O + ATP => ADP + Phosphate + H+ in the cytosol. 3.6.4.9-RXN (EC 3.6.1.15, 3.6.1.3, 3.6.1.5), encoded by aaxa:NCTC10138_00241 or saf:SULAZ_1426 or cfm:BJL90_02685 or mhaz:BHR79_08540 or gst:HW35_00580 or vil:CFK37_11810 or gps:C427_1952 or vil:CFK37_18765.
- APS + PPi => Sulfate + ATP in the cytosol. Sulfate Adenylyltransferase (EC 2.7.7.4), encoded by sbj:CF168_16470 or fer:FNB15_04195 or rpb:RPB_1042 or gbm:Gbem_1629 or pmob:HG718_01310 or nio:NITINOP_1277 or rpc:RPC_4017.
- ATP + APS <=> ADP + 3-phosphoadenylylsulfate + H+ in the cytosol. Adenylylsulfate Kinase (EC 2.7.1.25), encoded by fer:FNB15_04195 or rpb:RPB_1042 or pmob:HG718_01310 or nio:NITINOP_1277 or rpc:RPC_4017.
- Urate + NADH + O2 + H+ => 5-Hydroxyisourate + H2O + NAD in the cytosol. Urate,Nadh:Oxygen Oxidoreductase (5-Hydroxyisourate Forming) (EC 1.14.13.113), encoded by kgy:EHF36_08190.
- ATP + APS => AppppA + Sulfate + H+ in the cytosol. APS:ATP adenylyltransferase (EC 2.7.7.53), encoded by mdu:MDUV_43190 or aoi:AORI_2494 or pho:PH1001.
- H2O + AppppA <=> ATP + AMP + H+ in the cytosol. P1,P4-Bis(5'-Adenosyl)-Tetraphosphate Adenylohydrolase (EC 3.6.1.17, 3.6.1.61), encoded by opr:Ocepr_0595 or dpu:SU48_08635.
- H2O + AppppA <=> 2 ADP in the cytosol. Bis(5'-Nucleosyl)-Tetraphosphatase (Symmetrical) (EC 3.6.1.41), encoded by oih:OB1223 or haa:A5892_14585 or bed:BTURN675_119.
- ATP + ADP => Phosphate + H+ + AppppA in the cytosol. ADP:ATP adenylyltransferase (EC 2.7.7.53), encoded by mdu:MDUV_43190 or aoi:AORI_2494 or pho:PH1001.
- Allantoate + H2O + 2 H+ <=> Ureidoglycine + CO2 + NH3 in the cytosol. Allantoate deiminase (EC 3.5.3.9), encoded by oih:OB3444.
- 2',3'-Cyclic GMP + H2O <=> Gp + H+ in the cytosol. 2',3'-Cyclic GMP 3'-nucleotidohydrolase (EC 3.1.4.16), encoded by vne:CFK40_19960.
- H2O + Gp => Phosphate + Guanosine in the cytosol. 3'-nucleotidase (GMP) (EC 3.1.3.6), encoded by vne:CFK40_19960.
- 2',3'-Cyclic AMP + H2O <=> 3'-AMP + H+ in the cytosol. 2',3'-Cyclic AMP 3'-nucleotidohydrolase (EC 3.1.4.16), encoded by vne:CFK40_19960.
- H2O + 3'-AMP => Phosphate + Adenosine in the cytosol. 3'-Adenosine monophosphate phosphohydrolase (EC 3.1.3.6), encoded by vne:CFK40_19960.
- ATP + Adenosine => ADP + AMP + H+ in the cytosol. ADENOSINE-KINASE-RXN (EC 2.7.1.20, 2.7.1.74), encoded by vil:CFK37_06045.
- 5'-Phosphoribosyl-4-carboxy-5-aminoimidazole + ATP + L-Aspartate => ADP + Phosphate + 2 H+ + SAICAR in the cytosol. Phosphoribosylaminoimidazole-Succinocarboxamide Synthetase (EC 6.3.2.6), encoded by pra:PALO_01055 or oih:OB0742.
- H2O + AMP => Phosphate + Adenosine in the cytosol. 5'-Nucleotidase (EC 3.1.3.5), encoded by bih:BIP78_1623 or ble:BleG1_3371 or ppol:X809_07520 or caqu:CAQU_08040 or ocn:CUC15_13440.
- 5'-Phosphoribosyl-4-carboxy-5-aminoimidazole => 5-phosphoribosyl-5-carboxyaminoimidazole + H+ in the cytosol. 5-carboxyamino-1-(5-phospho-D-ribosyl)imidazole carboxymutase (EC 5.4.99.18), encoded by vhl:BME96_02745.
- ATP + AMP + H+ <=> 2 ADP in the cytosol. Adenylokinase (EC 2.7.4.3), encoded by vig:BKP57_11465.
- 5-Amino-4-imidazolecarboxyamide + PRPP => AICAR + PPi + H+ in the cytosol. 1-(5'-Phosphoribosyl)-5-Amino-4-Imidazolecarboxamide:Pyrophosphate Phosphoribosyltransferase (EC 2.4.2.7), encoded by syf:Synpcc7942_2454 or vhl:BME96_08230.
- ATP + IDP <=> ADP + ITP in the cytosol. ATP:IDP phosphotransferase (EC 2.7.4.6), encoded by vir:X953_10865.
- ITP + H2O => IMP + PPi + 2 H+ in the cytosol. Inosine 5'-triphosphate pyrophosphohydrolase (EC 3.6.1.-, 3.6.1.19, 3.6.1.8), encoded by gct:GC56T3_0826 or pcre:NCTC12858_00958 or ntr:B0W44_04475 or pbq:C3V37_07720 or vhl:BME96_07900.
- =>. ATP:ADP phosphatransferase, encoded by vir:X953_10865. Closed in the default model.
- ATP + GDP <=> ADP + GTP in the cytosol. Gdp Phosphotransferase (EC 2.7.4.6), encoded by vir:X953_10865.
- dIDP + ATP <=> dITP + ADP in the cytosol. Atp:Didp Phosphotransferase (EC 2.7.4.6), encoded by vir:X953_10865.
- dITP + H2O => dIMP + PPi + 2 H+ in the cytosol. 2'-Deoxyinosine-5'-triphosphate pyrophosphohydrolase (EC 3.6.1.-, 3.6.1.19), encoded by gct:GC56T3_0826 or pcre:NCTC12858_00958 or ntr:B0W44_04475 or pbq:C3V37_07720 or vhl:BME96_07900.
- H2O + L-Glutamine + PRPP => PPi + L-Glutamate + H+ + 5-Phosphoribosylamine in the cytosol. Glutamine Ribosylpyrophosphate 5-Phosphate Amidotransferase (EC 2.4.2.14), encoded by vhl:BME96_02780.
- 5-Phosphoribosylamine + ATP + Glycine => GAR + ADP + Phosphate + H+ in the cytosol. Phosphoribosylglycinamide Synthetase (EC 6.3.4.13), encoded by vil:CFK37_02685.